A KEGG organism pathway
Organism: Empedobacter brevis (Prokaryotes > Bacteria > Bacteroidota > Empedobacter)
The steps and any description are KEGG's general ones. This genome's genes are matched to them by orthology.

[Reaction sequence 1]
Step 1: L-Glutamate => L-Glutamyl-tRNA(Glu). tRNA(Glu) + L-Glutamate + ATP <=> L-Glutamyl-tRNA(Glu) + Diphosphate + AMP (R05578, EC 6.1.1.17). Catalysed by glutamyl-tRNA synthetase: F0358_04860.
Step 2: L-Glutamyl-tRNA(Glu) => (S)-4-Amino-5-oxopentanoate. L-Glutamyl-tRNA(Glu) + NADPH + H+ <=> (S)-4-Amino-5-oxopentanoate + tRNA(Glu) + NADP+ (R04109, EC 1.2.1.70). Catalysed by glutamyl-tRNA reductase: hemA (F0358_08735).
Step 3: (S)-4-Amino-5-oxopentanoate => 5-Aminolevulinate. 5-Aminolevulinate <=> (S)-4-Amino-5-oxopentanoate (R02272, EC 5.4.3.8). Catalysed by glutamate-1-semialdehyde 2,1-aminomutase: hemL (F0358_13680).
Step 4: 5-Aminolevulinate => Porphobilinogen. 2 5-Aminolevulinate <=> Porphobilinogen + 2 H2O (R00036, EC 4.2.1.24). Catalysed by porphobilinogen synthase: hemB (F0358_12925).
Step 5: Porphobilinogen => Hydroxymethylbilane. 4 Porphobilinogen + H2O <=> Hydroxymethylbilane + 4 Ammonia (R00084, EC 2.5.1.61). Catalysed by hydroxymethylbilane synthase: hemC (F0358_08740).
Step 6: Hydroxymethylbilane => Uroporphyrinogen III. Hydroxymethylbilane <=> Uroporphyrinogen III + H2O (R03165, EC 4.2.1.75). Catalysed by uroporphyrinogen-III synthase: F0358_05670, F0358_08745.
Step 7: Uroporphyrinogen III => Coproporphyrinogen III. Uroporphyrinogen III <=> Coproporphyrinogen III + 4 CO2 (R03197, EC 4.1.1.37). Catalysed by uroporphyrinogen decarboxylase: hemE (F0358_08750).
Step 8: Coproporphyrinogen III => Protoporphyrinogen IX. Coproporphyrinogen III + 2 S-Adenosyl-L-methionine <=> Protoporphyrinogen IX + 2 CO2 + 2 L-Methionine + 2 5'-Deoxyadenosine (R06895, EC 1.3.98.3). Catalysed by oxygen-independent coproporphyrinogen III oxidase: hemN (F0358_07880).
Step 9: Protoporphyrinogen IX => Protoporphyrin. Protoporphyrinogen IX + 3 Acceptor <=> Protoporphyrin + 3 Reduced acceptor (R12605, EC 1.3.99.-). Catalysed by protoporphyrinogen IX oxidase: F0358_01730.
Step 10: Protoporphyrin => Heme. Protoporphyrin + Fe2+ <=> Heme + 2 H+ (R00310, EC 4.98.1.1). Catalysed by protoporphyrin/coproporphyrin ferrochelatase: F0358_08685, F0358_15300.

[Further reactions]
  Cob(II)yrinate a,c diamide => Adenosyl cobyrinate a,c diamide. 2 ATP + 2 Cob(II)yrinate a,c diamide + [Reduced NADPH---hemoprotein reductase] <=> 2 Triphosphate + 2 Adenosyl cobyrinate a,c diamide + [Oxidized NADPH---hemoprotein reductase] (R12184, EC 2.5.1.17). Catalysed by cob(I)alamin adenosyltransferase: F0358_14775.
  Dimethylbenzimidazole => N1-(5-Phospho-alpha-D-ribosyl)-5,6-dimethylbenzimidazole. Nicotinate D-ribonucleotide + Dimethylbenzimidazole <=> Nicotinate + N1-(5-Phospho-alpha-D-ribosyl)-5,6-dimethylbenzimidazole + H+ (R04148, EC 2.4.2.21). Catalysed by nicotinate-nucleotide--dimethylbenzimidazole phosphoribosyltransferase: cobT (F0358_07770).
  N1-(5-Phospho-alpha-D-ribosyl)-5,6-dimethylbenzimidazole => alpha-Ribazole. N1-(5-Phospho-alpha-D-ribosyl)-5,6-dimethylbenzimidazole + H2O <=> alpha-Ribazole + Orthophosphate (R04594, EC 3.1.3.73). Catalysed by alpha-ribazole phosphatase: cobC (F0358_07760).
  Adenosine-GDP-cobinamide + alpha-Ribazole => Cobamide coenzyme. Cobamide coenzyme + GMP <=> Adenosine-GDP-cobinamide + alpha-Ribazole (R05223, EC 2.7.8.26). Catalysed by adenosylcobinamide-GDP ribazoletransferase: F0358_07765.
  Coproporphyrin III => Fe-coproporphyrin III. Fe-coproporphyrin III + 2 H+ <=> Coproporphyrin III + Fe2+ (R11329, EC 4.99.1.9). Catalysed by protoporphyrin/coproporphyrin ferrochelatase: F0358_08685, F0358_15300.
  Cob(I)yrinate a,c diamide => Adenosyl cobyrinate a,c diamide. Cob(I)yrinate a,c diamide + ATP <=> Adenosyl cobyrinate a,c diamide + Triphosphate (R05220, EC 2.5.1.17). Catalysed by cob(I)alamin adenosyltransferase: F0358_14775.
  Uroporphyrinogen I => Coproporphyrinogen I. Uroporphyrinogen I <=> Coproporphyrinogen I + 4 CO2 (R04972, EC 4.1.1.37). Catalysed by uroporphyrinogen decarboxylase: hemE.
  Cob(I)alamin => Cobamide coenzyme. ATP + Cob(I)alamin <=> Triphosphate + Cobamide coenzyme (R01492, EC 2.5.1.17). Catalysed by cob(I)alamin adenosyltransferase: F0358_14775.
  Cobinamide => Adenosyl cobinamide. ATP + Cobinamide <=> Triphosphate + Adenosyl cobinamide (R07268, EC 2.5.1.17). Catalysed by cob(I)alamin adenosyltransferase: F0358_14775.

Name of this pathway: Porphyrin metabolism - Empedobacter brevis
KEGG pathway ebv00860
Class: Metabolism > Metabolism of cofactors and vitamins

[Modules complete in this genome]
  Heme biosynthesis, plants and bacteria, glutamate => heme (M00121)
